MapMan bin: RNA biosynthesis > RNA polymerase II-dependent transcription > transcription elongation > PAF1C transcription initiation and elongation complex > component VIP4/LEO1
Species: Panicum hallii
Database: MapMan bin assignment (PLAZA 5.0)
Identifier: 15.3.5.1.2
Parent bin: RNA biosynthesis > RNA polymerase II-dependent transcription > transcription elongation > PAF1C transcription initiation and elongation complex

Genes assigned to this bin (1):
- Pahal.2G007600
